Pathway: Steroid biosynthesis - Caenorhabditis remanei (nematode)
KEGG pathway crq00100
Organism: Caenorhabditis remanei (nematode) (Eukaryotes > Animals > other Ecdysozoa > Nematodes)
The steps and any description are KEGG's general ones. This genome's genes are matched to them by orthology.
Class: Metabolism > Lipid metabolism

## Reactions
* Isofucosterol => beta-Sitosterol. Isofucosterol + NADPH + H+ <=> beta-Sitosterol + NADP+ (R07488, EC 1.3.1.-). Catalysed by Delta24-sterol reductase: GCK72_025495, GCK72_023887.
* 24-Methylenecholesterol => Campesterol. 24-Methylenecholesterol + NADPH + H+ <=> Campesterol + NADP+ (R07493, EC 1.3.1.-). Catalysed by Delta24-sterol reductase: GCK72_025495, GCK72_023887.
* Zymosterol <=> 5alpha-Cholest-8-en-3beta-ol. Zymosterol + NADPH + H+ <=> 5alpha-Cholest-8-en-3beta-ol + NADP+ (R07498, EC 1.3.1.72). Catalysed by Delta24-sterol reductase: GCK72_025495, GCK72_023887.
* Vitamin D3 => Calcidiol. Calcidiol + [Oxidized NADPH---hemoprotein reductase] + H2O <=> Vitamin D3 + [Reduced NADPH---hemoprotein reductase] + Oxygen (R03611, EC 1.14.14.24). Catalysed by vitamin D 25-hydroxylase: GCK72_015232.
* 24-Methylenecholesterol => 24-epi-Campesterol. 24-Methylenecholesterol + NADPH + H+ <=> 24-epi-Campesterol + NADP+ (R11096, EC 1.3.1.-). Catalysed by Delta24-sterol reductase: GCK72_025495, GCK72_023887.
* Lanosterol <=> 24,25-Dihydrolanosterol. Lanosterol + NADPH + H+ <=> 24,25-Dihydrolanosterol + NADP+ (R03689, EC 1.3.1.72). Catalysed by Delta24-sterol reductase: GCK72_025495, GCK72_023887.
* 14-Demethyllanosterol <=> 4,4-Dimethyl-5alpha-cholesta-8-en-3beta-ol. 14-Demethyllanosterol + NADPH + H+ <=> 4,4-Dimethyl-5alpha-cholesta-8-en-3beta-ol + NADP+ (R07499, EC 1.3.1.72). Catalysed by Delta24-sterol reductase: GCK72_025495, GCK72_023887.
* 7-Dehydrodesmosterol <=> 7-Dehydrocholesterol. 7-Dehydrodesmosterol + NADPH + H+ <=> 7-Dehydrocholesterol + NADP+ (R07507, EC 1.3.1.72). Catalysed by Delta24-sterol reductase: GCK72_025495, GCK72_023887.
* Lathosterol <=> 5alpha-Cholesta-7,24-dien-3beta-ol. Lathosterol + NADP+ <=> 5alpha-Cholesta-7,24-dien-3beta-ol + NADPH + H+ (R05703, EC 1.3.1.72). Catalysed by Delta24-sterol reductase: GCK72_025495, GCK72_023887.
* Cholesterol <=> Desmosterol. Cholesterol + NADP+ <=> Desmosterol + H+ + NADPH (R01457, EC 1.3.1.72). Catalysed by Delta24-sterol reductase: GCK72_025495, GCK72_023887.
* Cholesterol <=> Cholesterol ester. Acyl-CoA + Cholesterol <=> CoA + Cholesterol ester (R01461, EC 2.3.1.26). Catalysed by sterol O-acyltransferase: GCK72_023150.
* Cholesterol ester => Cholesterol. Cholesterol ester + H2O <=> Cholesterol + Fatty acid (R01462, EC 3.1.1.13). Catalysed by lysosomal acid lipase/cholesteryl ester hydrolase: GCK72_020096, GCK72_017638.
